One subsystem of EMBL GEMs Pusillimonas noertemannii BS8, a genome-scale metabolic model of Pusillimonas noertemannii BS8: 7 reactions and 6 genes.
The model file names no subsystems; reactions are grouped by the subsystem or pathway that their identifiers have in BiGG, VMH, KEGG or MetaCyc, so a group may be only a fragment of its pathway.

1. Sedoheptulose 1,7-bisphosphate D-glyceraldehyde-3-phosphate-lyase, EC 4.1.2.13
   Sedoheptulose 1,7-bisphosphate <-> Dihydroxyacetone phosphate + D-Erythrose 4-phosphate  (cytosol)
   Genes: WP_026068090.1

2. Transaldolase, EC 2.2.1.2
   Glyceraldehyde 3-phosphate + Sedoheptulose 7-phosphate <-> D-Erythrose 4-phosphate + D-Fructose 6-phosphate  (cytosol)
   Genes: WP_017524684.1

3. Transketolase, EC 2.2.1.1
   D-Erythrose 4-phosphate + D-Xylulose 5-phosphate <-> D-Fructose 6-phosphate + Glyceraldehyde 3-phosphate  (cytosol)
   Genes: WP_026068092.1

4. Transketolase, EC 2.2.1.1
   Alpha-D-Ribose 5-phosphate + D-Xylulose 5-phosphate <-> Glyceraldehyde 3-phosphate + Sedoheptulose 7-phosphate  (cytosol)
   Genes: WP_026068092.1

5. Glucose 6 phosphate isomerase, EC 5.3.1.9
   D-Glucose 6-phosphate <-> Beta D glucose 6 phosphate  (cytosol)
   Genes: WP_083851243.1

6. Ribose-5-phosphate isomerase, EC 5.3.1.6
   Alpha-D-Ribose 5-phosphate <-> D-Ribulose 5-phosphate  (cytosol)
   Genes: WP_017524297.1

7. Ribulose 5-phosphate 3-epimerase, EC 5.1.3.1
   D-Ribulose 5-phosphate <-> D-Xylulose 5-phosphate  (cytosol)
   Genes: WP_017525506.1

Subsystem: Pentose phosphate pathway